Pathway: mRNA surveillance pathway - Sarcophilus harrisii (Tasmanian devil)
KEGG pathway shr03015
Organism: Sarcophilus harrisii (Tasmanian devil) (Eukaryotes > Animals > Mammals > other Metatheria)
Genes are placed on KEGG's reference pathway by orthology. The organism may not use every step.
Class: Genetic Information Processing > Translation

Interactions and regulation (reference wiring, genes placed by orthology):
- NCBP1 binds NCBP2/100921959 [NCBP2] and UPF1.
- NUDT21 binds CPSF6/CPSF7.
- CLP1 binds PCF11.
- The complex of FIP1L1 + CPSF3 + CPSF2 + CPSF1 + CPSF4/CPSF4L binds the complex of WDR33 + WDR82 + PPP1CA/PPP1CC/PPP1CB + SSU72.
- NXF1 binds NXT2/100914943 [NXT1_2]/105749534 [NXT1_2].
- SYMPK binds the complex of CSTF1 + CSTF2 + CSTF3.
- MSI1/MSI2/DAZAP1 binds PABPC1L group (PABPC1L, PABPC1, PABPC4, 100913560 [PABPC], 100924794 [PABPC]).
- ETF1 binds the complex of UPF1 + UPF2 + UPF3B/UPF3A.
- The complex of UPF1 + UPF2 + UPF3B/UPF3A binds GSPT1.
- GSPT1 binds PABPC1L group.
- SMG1 binds PPP2CB group (PPP2CB, PPP2CA, PPP2R1B, PPP2R1A, PPP2R2C, PPP2R2A, PPP2R2B, PPP2R2D, PPP2R3C, PPP2R3A, PPP2R3B, PPP2R5B, PPP2R5E, PPP2R5A, PPP2R5C, PPP2R5D, 100932648 [PPP2C]) and SMG7.
- SMG1 activates UPF1 by phosphorylation and binding.
- SMG7 binds SMG5/100926541 [SMG5] and UPF1.
- SMG5/100926541 [SMG5] binds UPF1.
- PPP2CB group binds SMG5/100926541 [SMG5] and SMG6.
- SMG6 binds UPF1.
- HBS1L binds PELO.

Genes:
- NCBP1 (100934151): nuclear cap-binding protein subunit 1 [K12882]
- 100921959: nuclear cap-binding protein subunit 2 [K12883]
- NCBP2 (100923162): nuclear cap-binding protein subunit 2 [K12883]
- UPF3B (100913987): regulator of nonsense transcripts 3B [K14328]
- UPF3A (100918373): regulator of nonsense transcripts 3A isoform X1 [K14328]
- RBM8A (100916037): RNA-binding protein 8A [K12876]
- MAGOH (100920727): LOW QUALITY PROTEIN: protein mago nashi homolog [K12877]
- CASC3 (100924142): protein CASC3 [K14323]
- 100914020: eukaryotic initiation factor 4A-III [K13025; EC 5.6.2.7]
- EIF4A3 (100932538): eukaryotic initiation factor 4A-III [K13025; EC 5.6.2.7]
- SAP18 (100919408): histone deacetylase complex subunit SAP18 [K14324]
- PNN (100919300): pinin [K13114]
- ACIN1 (100933439): LOW QUALITY PROTEIN: apoptotic chromatin condensation inducer in the nucleus [K12875]
- RNPS1 (100919922): RNA-binding protein with serine-rich domain 1 isoform X1 [K14325]
- 100924980: THO complex subunit 4-like [K12881]
- ALYREF (100925707): THO complex subunit 4 [K12881]
- 100934314: ATP-dependent RNA helicase DDX19B isoform X1 [K18655; EC 5.6.2.7]
- 100934572: ATP-dependent RNA helicase DDX19B isoform X1 [K18655; EC 5.6.2.7]
- GLE1 (100929024): nucleoporin GLE1 [K18723]
- NXF1 (100918153): nuclear RNA export factor 1 isoform X1 [K14284]
- 100914943: NTF2-related export protein 2 [K14285]
- NXT2 (100923209): LOW QUALITY PROTEIN: NTF2-related export protein 2 [K14285]
- 105749534: NTF2-related export protein 2 [K14285]
- DDX39B (100921090): spliceosome RNA helicase DDX39B isoform X3 [K12812; EC 5.6.2.7]
- PYM1 (100920403): partner of Y14 and mago isoform X1 [K14294]
- SRRM1 (100914811): serine/arginine repetitive matrix protein 1 isoform X1 [K13171]
- RNGTT (100921795): mRNA-capping enzyme isoform X1 [K13917; EC 2.7.7.50, 3.6.1.74]
- RNMT (100914618): mRNA cap guanine-N7 methyltransferase [K00565; EC 2.1.1.56]
- FUS (100915308): RNA-binding protein FUS isoform X1 [K13098]
- TARDBP (100925778): TAR DNA-binding protein 43 [K23600]
- 100913313: polyadenylate-binding protein 2 [K14396]
- PABPN1L (100934313): embryonic polyadenylate-binding protein 2 [K14396]
- NUDT21 (100915903): cleavage and polyadenylation specificity factor subunit 5 [K14397]
- CPSF6 (100919609): cleavage and polyadenylation specificity factor subunit 6 isoform X1 [K14398]
- CPSF7 (100933435): cleavage and polyadenylation specificity factor subunit 7 isoform X1 [K14398]
- PAPOLA (100916855): poly(A) polymerase alpha isoform X1 [K14376; EC 2.7.7.19]
- PAPOLG (100932572): poly(A) polymerase gamma isoform X1 [K14376; EC 2.7.7.19]
- CLP1 (100931522): polyribonucleotide 5'-hydroxyl-kinase Clp1 isoform X1 [K14399; EC 2.7.1.78]
- PCF11 (100924558): pre-mRNA cleavage complex 2 protein Pcf11 [K14400]
- CPSF1 (100925407): cleavage and polyadenylation specificity factor subunit 1 [K14401]
- CPSF2 (100923113): cleavage and polyadenylation specificity factor subunit 2 isoform X1 [K14402]
- CPSF3 (100927308): cleavage and polyadenylation specificity factor subunit 3 isoform X1 [K14403; EC 3.1.27.-]
- CPSF4 (100922359): cleavage and polyadenylation specificity factor subunit 4 isoform X1 [K14404]
- CPSF4L (100928206): LOW QUALITY PROTEIN: putative cleavage and polyadenylation specificity factor subunit 4-like protein [K14404]
- FIP1L1 (100930119): pre-mRNA 3'-end-processing factor FIP1 isoform X1 [K14405]
- WDR33 (100914633): pre-mRNA 3' end processing protein WDR33 isoform X1 [K15542]
- WDR82 (111719482): WD repeat-containing protein 82 [K14962]
- PPP1CA (100915116): serine/threonine-protein phosphatase PP1-alpha catalytic subunit [K06269; EC 3.1.3.16]
- PPP1CC (100920526): serine/threonine-protein phosphatase PP1-gamma catalytic subunit isoform X1 [K06269; EC 3.1.3.16]
- PPP1CB (100930570): serine/threonine-protein phosphatase PP1-beta catalytic subunit [K06269; EC 3.1.3.16]
- SSU72 (100930071): RNA polymerase II subunit A C-terminal domain phosphatase SSU72 [K15544; EC 3.1.3.16]
- CSTF1 (100935181): cleavage stimulation factor subunit 1 [K14406]
- CSTF2 (100926262): cleavage stimulation factor subunit 2 isoform X1 [K14407]
- CSTF3 (100918926): cleavage stimulation factor subunit 3 [K14408]
- SYMPK (100930611): symplekin isoform X1 [K06100]
- MSI1 (100920527): RNA-binding protein Musashi homolog 1 isoform X1 [K14411]
- MSI2 (100921430): RNA-binding protein Musashi homolog 2 isoform X3 [K14411]
- DAZAP1 (100926193): DAZ-associated protein 1 isoform X6 [K14411]
- 100913560: polyadenylate-binding protein 1 [K13126]
- PABPC1L (100915293): polyadenylate-binding protein 1-like isoform X1 [K13126]
- PABPC1 (100917652): polyadenylate-binding protein 1 [K13126]
- 100924794: LOW QUALITY PROTEIN: polyadenylate-binding protein 4-like [K13126]
- PABPC4 (100933306): polyadenylate-binding protein 4 isoform X1 [K13126]
- ETF1 (100925220): eukaryotic peptide chain release factor subunit 1 isoform X1 [K03265]
- GSPT1 (100934762): eukaryotic peptide chain release factor GTP-binding subunit ERF3A isoform X1 [K03267]
- UPF1 (100929203): regulator of nonsense transcripts 1 isoform X1 [K14326; EC 5.6.2.5, 5.6.2.3]
- UPF2 (100930896): regulator of nonsense transcripts 2 isoform X1 [K14327]
- SMG1 (100929642): serine/threonine-protein kinase SMG1 isoform X1 [K08873; EC 2.7.11.1]
- SMG7 (100921787): protein SMG7 isoform X4 [K14409]
- SMG5 (100924141): protein SMG5 isoform X1 [K11125]
- 100926541: protein SMG5-like [K11125]
- SMG6 (100929081): telomerase-binding protein EST1A isoform X2 [K11124; EC 3.1.-.-]
- PPP2CB (100921980): serine/threonine-protein phosphatase 2A catalytic subunit beta isoform [K04382; EC 3.1.3.16]
- PPP2CA (100927043): serine/threonine-protein phosphatase 2A catalytic subunit alpha isoform [K04382; EC 3.1.3.16]
- 100932648: serine/threonine-protein phosphatase 2A catalytic subunit beta isoform-like [K04382; EC 3.1.3.16]
- PPP2R1B (100922551): serine/threonine-protein phosphatase 2A 65 kDa regulatory subunit A beta isoform isoform X1 [K03456]
- PPP2R1A (100927161): serine/threonine-protein phosphatase 2A 65 kDa regulatory subunit A alpha isoform [K03456]
- PPP2R2C (100922930): protein phosphatase 2, regulatory subunit B, gamma isoform X1 [K04354]
- PPP2R2A (100931978): serine/threonine-protein phosphatase 2A 55 kDa regulatory subunit B alpha isoform isoform X1 [K04354]
- PPP2R2B (100933266): serine/threonine-protein phosphatase 2A 55 kDa regulatory subunit B beta isoform isoform X3 [K04354]
- PPP2R2D (100935274): serine/threonine-protein phosphatase 2A 55 kDa regulatory subunit B delta isoform isoform X1 [K04354]
- PPP2R3C (100916681): serine/threonine-protein phosphatase 2A regulatory subunit B'' subunit gamma isoform X1 [K11583]
- PPP2R3A (100922455): serine/threonine-protein phosphatase 2A regulatory subunit B'' subunit alpha isoform X3 [K11583]
- PPP2R3B (100933047): serine/threonine-protein phosphatase 2A regulatory subunit B'' subunit beta isoform X1 [K11583]
- PPP2R5B (100914332): serine/threonine-protein phosphatase 2A 56 kDa regulatory subunit beta isoform [K11584]
- PPP2R5E (100914865): serine/threonine-protein phosphatase 2A 56 kDa regulatory subunit epsilon isoform isoform X1 [K11584]
- PPP2R5A (100928637): serine/threonine-protein phosphatase 2A 56 kDa regulatory subunit alpha isoform isoform X1 [K11584]
- PPP2R5C (100930217): serine/threonine-protein phosphatase 2A 56 kDa regulatory subunit gamma isoform isoform X7 [K11584]
- PPP2R5D (100931239): serine/threonine-protein phosphatase 2A 56 kDa regulatory subunit delta isoform [K11584]
- HBS1L (100914313): HBS1-like protein isoform X1 [K14416]
- PELO (100929706): protein pelota homolog [K06965]
